Pathway: Styrene degradation - Thiomonas intermedia
KEGG pathway tin00643
Organism: Thiomonas intermedia (Prokaryotes > Bacteria > Betaproteobacteria > Thiomonas)
Projected from a reference pathway through KEGG orthologs, so not all of it need apply to this organism.
Class: Metabolism > Xenobiotics biodegradation and metabolism

## Reactions
- 4-Maleylacetoacetate <=> 4-Fumarylacetoacetate (R03181, EC 5.2.1.2). Catalysed by maleylacetoacetate isomerase: Tint_1004.
- 4-Fumarylacetoacetate => Fumarate + Acetoacetate. Acetoacetate + Fumarate <=> 4-Fumarylacetoacetate + H2O (R01364, EC 3.7.1.2). Catalysed by fumarylacetoacetate (FAA) hydrolase: Tint_1005, Tint_2986.
- Acrylamide => Acrylic acid. Acrylic acid + Ammonia <=> Acrylamide + H2O (R05551, EC 3.5.1.4). Catalysed by amidase: Tint_2938.
- 2-Phenylacetamide => Phenylacetic acid. 2-Phenylacetamide + H2O <=> Phenylacetic acid + Ammonia (R02540, EC 3.5.1.4). Catalysed by amidase: Tint_2938.

## Compounds on the reference map, across all species
Fumarate; Acetoacetate; (S)-Lactate; Acrylic acid; Homogentisate; 2-Hydroxy-2,4-pentadienoate; Phenylacetaldehyde; Lactoyl-CoA; Propenoyl-CoA; 4-Maleylacetoacetate; 4-Fumarylacetoacetate; Acrylamide; Acrylonitrile; 2-Phenylacetamide; 3-Hydroxyphenylacetate; 2-Hydroxyphenylacetate; Styrene; Styrene-cis-2,3-dihydrodiol; 3-Vinylcatechol; Phenylacetic acid; 2-Hydroxy-6-oxoocta-2,4,7-trienoate; Phenylacetonitrile; (Z)-Phenylacetaldehyde oxime; (S)-2-Phenyloxirane

## Related pathways
- Citrate cycle (TCA cycle); Phenylalanine metabolism; Benzoate degradation; Pyruvate metabolism; Propanoate metabolism; Ethylbenzene degradation
